# Rpl22l1
Organism: Mus musculus (translated from human by orthology)
Evidence: text mining, prediction, high-throughput screens or automatic expansion of pathway diagrams; not curated as such by hand
Identifier: Q9D7S7
Protein name: Ribosomal protein eL22-like 1

Text-mined or predicted regulation:
1. Transcription factors without a cited paper, each regulates transcription of Rpl22l1: E2f4, Ets1, Foxa1, Foxp1, Stat1 [PAZAR, DoRothEA confidence D]; Pax6, Smad5 [ReMap, DoRothEA confidence D]